Organism: Candidatus Burkholderia verschuerenii. Proteins placed by automatic annotation (unreviewed entries).

Member: apolipoprotein N-acyltransferase (EC 2.3.1.269). Genes: lnt (BVER_01990, A0A0L0MJL9)
  N-terminal S-1,2-diacyl-sn-glyceryl-L-cysteinyl-[lipoprotein] + a glycerophospholipid = N-acyl-S-1,2-diacyl-sn-glyceryl-L-cysteinyl-[lipoprotein] + a 2-acyl-sn-glycero-3-phospholipid + H(+) [RHEA:48228]

Pathway: lipoprotein biosynthesis (N-acyl transfer) (protein modification) in Candidatus Burkholderia verschuerenii.
